Organism: Legionella norrlandica. Proteins placed by automatic annotation (unreviewed entries).

Member: 6-carboxytetrahydropterin synthase (EC 4.1.2.50). Genes: EP47_00065 (A0A0A2TA30)
  7,8-dihydroneopterin 3'-triphosphate + H2O = 6-carboxy-5,6,7,8-tetrahydropterin + triphosphate + acetaldehyde + 2 H(+) [RHEA:27966]
Member: 7-carboxy-7-deazaguanine synthase (EC 4.3.99.3). Genes: queE (EP47_02360, A0A0A2SVI9)
  6-carboxy-5,6,7,8-tetrahydropterin + H(+) = 7-carboxy-7-carbaguanine + NH4(+) [RHEA:27974]
Member: 7-cyano-7-deazaguanine synthase (EC 6.3.4.20). Genes: queC (EP47_03755, A0A0A2STF6)
  7-carboxy-7-carbaguanine + NH4(+) + 2 ATP = 7-cyano-7-carbaguanine + 2 AMP + 2 diphosphate + 2 H(+) [RHEA:27982]

Pathway: 7-cyano-7-deazaguanine biosynthesis (purine metabolism) in Legionella norrlandica.
